MapMan bin: Nutrient uptake > metal homeostasis > copper > regulation > bHLH-Ib-class iron/copper homeostasis regulator
Species: Oropetium thomaeum
Database: MapMan bin assignment (PLAZA 5.0)
Identifier: 25.4.3.1.3
Parent bin: Nutrient uptake > metal homeostasis > copper > regulation

Genes assigned to this bin (1):
- Ot_Chr3_g09967
